Pathway: Two-component system - Blautia argi
KEGG pathway blau02020
Organism: Blautia argi (Prokaryotes > Bacteria > Clostridia > Blautia)
Derived from the reference map by orthology, which does not show that the pathway is active here.
Class: Environmental Information Processing > Signal transduction

## Interactions and regulation (reference wiring, genes placed by orthology)
- Key: -> activation, -| inhibition, => induced expression, =| repressed expression, --- binding, -+- dissociation, ..> indirect effect, -/- lost interaction, ... state change.
- Orthophosphate is linked to DQQ01_03035 [phoR]/DQQ01_14455 [phoR] (relation type not given)
- DQQ01_03035 [phoR]/DQQ01_14455 [phoR] -> DQQ01_03030 [phoB1]/DQQ01_14460 [phoB1] (phosphorylation)
- Potassium cation -> DQQ01_00675 [kdpD]/DQQ01_03425 [kdpD]
- DQQ01_00675 [kdpD]/DQQ01_03425 [kdpD] -> DQQ01_00680 [kdpE]/DQQ01_03430 [kdpE] (phosphorylation)
- DQQ01_00680 [kdpE]/DQQ01_03430 [kdpE] => DQQ01_00640 [kdpA]; kdpB; DQQ01_00650 [kdpC]/DQQ01_11020 [kdpC]
- Zinc cation/Lead is linked to DQQ01_02075 [zraS] (relation type not given)
- Bacitracin is linked to the complex of DQQ01_12435 [braE] + DQQ01_12440 [braD] (relation type not given)
- DQQ01_06315 [vanSB] -> vanR (phosphorylation)
- vanR => DQQ01_03400 [vanY]/DQQ01_15475 [vanY]
- DQQ01_06435 [nisK]/DQQ01_06880 [nisK]/DQQ01_07055 [nisK] -> DQQ01_06440 [nisR]/DQQ01_06875 [nisR]/DQQ01_07050 [nisR] (phosphorylation)
- DQQ01_06440 [nisR]/DQQ01_06875 [nisR]/DQQ01_07050 [nisR] => DQQ01_06435 [nisK]/DQQ01_06880 [nisK]/DQQ01_07055 [nisK]; DQQ01_06440 [nisR]/DQQ01_06875 [nisR]/DQQ01_07050 [nisR]
- DQQ01_00355 [yesM] group (DQQ01_00355 [yesM], DQQ01_02795 [yesM], DQQ01_03340 [yesM], DQQ01_03675 [yesM], DQQ01_04625 [yesM], DQQ01_11320 [yesM], DQQ01_12365 [yesM], DQQ01_13035 [yesM], DQQ01_14265 [yesM], DQQ01_14360 [yesM], DQQ01_14830 [yesM], DQQ01_15010 [yesM], DQQ01_15195 [yesM], DQQ01_15305 [yesM], DQQ01_15520 [yesM], DQQ01_15630 [yesM]) -> DQQ01_02790 [yesN] group (DQQ01_02790 [yesN], DQQ01_03345 [yesN], DQQ01_03670 [yesN], DQQ01_04650 [yesN], DQQ01_11315 [yesN], DQQ01_12370 [yesN], DQQ01_13030 [yesN], DQQ01_14270 [yesN], DQQ01_14365 [yesN], DQQ01_14835 [yesN], DQQ01_15005 [yesN], DQQ01_15200 [yesN], DQQ01_15310 [yesN], DQQ01_15525 [yesN], DQQ01_15625 [yesN]) (phosphorylation)
- DQQ01_12435 [braE] -> DQQ01_04375 [braS]/DQQ01_12445 [braS]
- DQQ01_04375 [braS]/DQQ01_12445 [braS] -> DQQ01_04370 [braR]/DQQ01_12450 [braR] (phosphorylation)
- DQQ01_04370 [braR]/DQQ01_12450 [braR] => DQQ01_12440 [braD]; DQQ01_12435 [braE]; DQQ01_04380 [bceA]; DQQ01_04385 [bceB]

## Genes
- DQQ01_03035: two-component sensor histidine kinase [K07636; EC 2.7.13.3]
- DQQ01_14455: histidine kinase [K07636; EC 2.7.13.3]
- DQQ01_03030: DNA-binding response regulator [K07658]
- DQQ01_14460: DNA-binding response regulator [K07658]
- DQQ01_14485: phosphate ABC transporter substrate-binding protein [K02040]
- DQQ01_02990: serine protease [K04771; EC 3.4.21.107]
- DQQ01_08850: serine protease [K04771; EC 3.4.21.107]
- DQQ01_13135: serine protease [K04771; EC 3.4.21.107]
- DQQ01_00675: histidine kinase [K07646; EC 2.7.13.3]
- DQQ01_03425: sensor histidine kinase [K07646; EC 2.7.13.3]
- DQQ01_00680: DNA-binding response regulator [K07667]
- DQQ01_03430: DNA-binding response regulator [K07667]
- DQQ01_00640: potassium-transporting ATPase subunit KdpA [K01546]
- kdpB (DQQ01_00645): K(+)-transporting ATPase subunit B [K01547; EC 7.2.2.6]
- DQQ01_00650: potassium-transporting ATPase subunit KdpC [K01548]
- DQQ01_11020: potassium-transporting ATPase subunit C [K01548]
- DQQ01_02980: DNA-binding response regulator [K07775]
- DQQ01_06310: DNA-binding response regulator [K07775]
- DQQ01_00260: chromosomal replication initiator protein DnaA [K02313]
- DQQ01_04380: bacitracin ABC transporter ATP-binding protein [K11631]
- DQQ01_04385: ABC transporter permease [K11632]
- DQQ01_12435: ABC transporter permease [K19084]
- DQQ01_12440: ABC transporter ATP-binding protein [K19083]
- DQQ01_04375: sensor histidine kinase [K19081; EC 2.7.13.3]
- DQQ01_12445: sensor histidine kinase [K19081; EC 2.7.13.3]
- DQQ01_04370: DNA-binding response regulator [K19082]
- DQQ01_12450: DNA-binding response regulator [K19082]
- DQQ01_06315: two-component sensor histidine kinase [K18345; EC 2.7.13.3]
- vanR (DQQ01_06715): VanR-ABDEGLN family DNA-binding response regulator [K18349]
- DQQ01_03400: D-alanyl-D-alanine carboxypeptidase family protein [K07260; EC 3.4.17.14]
- DQQ01_15475: D-alanyl-D-alanine carboxypeptidase family protein [K07260; EC 3.4.17.14]
- DQQ01_06435: sensor histidine kinase [K20487; EC 2.7.13.3]
- DQQ01_06880: sensor histidine kinase [K20487; EC 2.7.13.3]
- DQQ01_07055: sensor histidine kinase [K20487; EC 2.7.13.3]
- DQQ01_06440: DNA-binding response regulator [K20488]
- DQQ01_06875: DNA-binding response regulator [K20488]
- DQQ01_07050: DNA-binding response regulator [K20488]
- spo0A (DQQ01_06070): sporulation transcription factor Spo0A [K07699]
- DQQ01_15365: hypothetical protein [K07699]
- citC (DQQ01_11250): [citrate (pro-3S)-lyase] ligase [K01910; EC 6.2.1.22]
- citD (DQQ01_11195): citrate lyase acyl carrier protein [K01646]
- DQQ01_11190: CoA ester lyase [K01644; EC 4.1.3.34]
- citF (DQQ01_11185): citrate lyase subunit alpha [K01643; EC 2.8.3.10]
- citX (DQQ01_11255): citrate lyase holo-[acyl-carrier protein] synthase [K13927; EC 2.7.7.61, 2.4.2.52]
- DQQ01_09890: NAD-dependent malic enzyme [K00027; EC 1.1.1.38]
- DQQ01_07710: hypothetical protein [K07813]
- DQQ01_02040: holin, BlyA family protein [K02651]
- DQQ01_02025: CpaF family protein [K02283; EC 7.4.2.8]
- DQQ01_02030: type II secretion protein F [K12510]
- DQQ01_02035: type II secretion protein F [K12511]
- DQQ01_03965: glutamine synthetase type III [K01915; EC 6.3.1.2]
- DQQ01_08920: glutamine synthetase type III [K01915; EC 6.3.1.2]
- DQQ01_08940: type I glutamate--ammonia ligase [K01915; EC 6.3.1.2]
- DQQ01_02075: two-component sensor histidine kinase [K07709; EC 2.7.13.3]
- DQQ01_02810: hypothetical protein [K03413]
- DQQ01_05810: TRAP transporter substrate-binding protein [K11688]
- DQQ01_12420: TRAP transporter substrate-binding protein [K11688]
- DQQ01_05815: TRAP transporter small permease [K11689]
- DQQ01_12415: TRAP transporter small permease [K11689]
- DQQ01_05820: hypothetical protein [K11690]
- DQQ01_12410: hypothetical protein [K11690]
- DQQ01_00355: hypothetical protein [K07718; EC 2.7.13.3]
- DQQ01_02795: hypothetical protein [K07718; EC 2.7.13.3]
- DQQ01_03340: two-component sensor histidine kinase [K07718; EC 2.7.13.3]
- DQQ01_03675: sensor histidine kinase [K07718; EC 2.7.13.3]
- DQQ01_04625: sensor histidine kinase [K07718; EC 2.7.13.3]
- DQQ01_11320: hypothetical protein [K07718; EC 2.7.13.3]
- DQQ01_12365: hypothetical protein [K07718; EC 2.7.13.3]
- DQQ01_13035: hypothetical protein [K07718; EC 2.7.13.3]
- DQQ01_14265: histidine kinase [K07718; EC 2.7.13.3]
- DQQ01_14360: hypothetical protein [K07718; EC 2.7.13.3]
- DQQ01_14830: hypothetical protein [K07718; EC 2.7.13.3]
- DQQ01_15010: hypothetical protein [K07718; EC 2.7.13.3]
- DQQ01_15195: sensor histidine kinase [K07718; EC 2.7.13.3]
- DQQ01_15305: sensor histidine kinase [K07718; EC 2.7.13.3]
- DQQ01_15520: sensor histidine kinase [K07718; EC 2.7.13.3]
- DQQ01_15630: hypothetical protein [K07718; EC 2.7.13.3]
- DQQ01_02790: hypothetical protein [K07720]
- DQQ01_03345: hypothetical protein [K07720]
- DQQ01_03670: DNA-binding response regulator [K07720]
- DQQ01_04650: hypothetical protein [K07720]
- DQQ01_11315: hypothetical protein [K07720]
- DQQ01_12370: DNA-binding response regulator [K07720]
- DQQ01_13030: hypothetical protein [K07720]
- DQQ01_14270: hypothetical protein [K07720]
- DQQ01_14365: DNA-binding response regulator [K07720]
- DQQ01_14835: two-component system response regulator [K07720]
- DQQ01_15005: hypothetical protein [K07720]
- DQQ01_15200: DNA-binding response regulator [K07720]
- DQQ01_15310: DNA-binding response regulator [K07720]
- DQQ01_15525: hypothetical protein [K07720]
- DQQ01_15625: hypothetical protein [K07720]
